Predicted complex CD300LB-RAD51B-RAD51D-XRCC2
Organism: Homo sapiens
Complex Portal accession: CPX-17922

Components:
- CD300LB (CMRF35-like molecule 7, UniProt A8K4G0)
- RAD51B (DNA repair protein RAD51 homolog 2, UniProt O15315)
- XRCC2 (DNA repair protein XRCC2, UniProt O43543)
- RAD51D (DNA repair protein RAD51 homolog 4, UniProt O75771)

hu.MAP: huMAP3_12173.1
Evidence: machine learning method evidence used in automatic assertion (ECO:0008004)